EMBL GEMs Facklamia sourekii ATCC 700629: Transport, Outer Membrane Porin
Organism: Facklamia sourekii ATCC 700629
31 reactions and 1 gene.
The model file names no subsystems; reactions are grouped by the subsystem or pathway that their identifiers have in BiGG, VMH, KEGG or MetaCyc, so a group may be only a fragment of its pathway.

- (R)-Propane-1,2-diol [extracellular space] <=> (R)-Propane-1,2-diol [periplasm]. (R)-Propane-1,2-diol transport via diffusion (extracellular to periplasm), no gene assigned.
- 2',3'-Cyclic AMP [extracellular space] <=> 2',3'-Cyclic AMP [periplasm]. 23cAMP transport via diffusion (extracellular to periplasm), no gene assigned.
- 2',3'-Cyclic CMP [extracellular space] <=> 2',3'-Cyclic CMP [periplasm]. 23cCMP transport via diffusion (extracellular to periplasm), no gene assigned.
- 2',3'-Cyclic UMP [extracellular space] <=> 2',3'-Cyclic UMP [periplasm]. 23cUMP transport via diffusion (extracellular to periplasm), no gene assigned.
- L-alanine-D-glutamate-meso-2,6-diaminoheptanedioate-D-alanine [extracellular space] <=> L-alanine-D-glutamate-meso-2,6-diaminoheptanedioate-D-alanine [periplasm]. LalaDgluMdapDala (pentapeptide) transport via diffusion (extracellular to periplasm), no gene assigned.
- Allantoin [extracellular space] <=> Allantoin [periplasm]. Allantoin transport via diffusion (extracellular to periplasm), no gene assigned.
- N-Acetyl-D-glucosamine(anhydrous)N-Acetylmuramic acid [extracellular space] <=> N-Acetyl-D-glucosamine(anhydrous)N-Acetylmuramic acid [periplasm]. GlcNAc-anhMurNAc transport via diffusion (extracellular to periplasm), no gene assigned.
- L-Arginine [extracellular space] <=> L-Arginine [periplasm]. L-arginine transport via diffusion (extracellular to periplasm), no gene assigned.
- L-Aspartate [extracellular space] <=> L-Aspartate [periplasm]. L-aspartate transport via diffusion (extracellular to periplasm), no gene assigned.
- Cadmium [extracellular space] <=> Cadmium [periplasm]. Cadmium (Cd+2) transport via diffusion (extracellular to periplasm), no gene assigned.
- Chloride [extracellular space] <=> Chloride [periplasm]. Chloride (Cl-1) transport via diffusion (extracellular to periplasm), no gene assigned.
- L-Carnitine [extracellular space] <=> L-Carnitine [periplasm]. L-carnitine transport via diffusion (extracellular to periplasm), no gene assigned.
- Cu2+ [extracellular space] <=> Cu2+ [periplasm]. Copper (Cu+2) transport via diffusion (extracellular to periplasm), no gene assigned.
- D-Alanine [extracellular space] <=> D-Alanine [periplasm]. D-Alanine transport via diffusion (extracellular to periplasm), no gene assigned.
- D Arabinose [extracellular space] <=> D Arabinose [periplasm]. D-arabinose transport via diffusion (extracellular to periplasm), encoded by WP_051444801.1.
- Fe2+ [extracellular space] <=> Fe2+ [periplasm]. Iron (II) transport via diffusion (extracellular to periplasm), no gene assigned.
- H2O [extracellular space] <=> H2O [periplasm]. H2O transport via diffusion (extracellular to periplasm), spontaneous (no gene).
- L-Histidine [extracellular space] <=> L-Histidine [periplasm]. L-histidine transport via diffusion (extracellular to periplasm), no gene assigned.
- L-Idonate [extracellular space] <=> L-Idonate [periplasm]. L-idonate transport via diffusion (extracellular to periplasm), no gene assigned.
- L-Lysine [extracellular space] <=> L-Lysine [periplasm]. L-lysine transport via diffusion (extracellular to periplasm), no gene assigned.
- Melibiose [extracellular space] <=> Melibiose [periplasm]. Melibiose transport via diffusion (extracellular to periplasm), no gene assigned.
- Magnesium [extracellular space] <=> Magnesium [periplasm]. Magnesium (Mg+2) transport via diffusion (extracellular to periplasm), no gene assigned.
- Mn2+ [extracellular space] <=> Mn2+ [periplasm]. Manganese (Mn+2) transport via diffusion (extracellular to periplasm), no gene assigned.
- Ammonium [extracellular space] <=> Ammonium [periplasm]. Ammonia transport via diffusion (extracellular to periplasm), spontaneous (no gene).
- Nitrite [extracellular space] <=> Nitrite [periplasm]. Nitrite transport via diffusion (extracellular to periplasm), no gene assigned.
- Ornithine [extracellular space] <=> Ornithine [periplasm]. Ornithine transport via diffusion (extracellular to periplasm), no gene assigned.
- Phosphate [extracellular space] <=> Phosphate [periplasm]. Phosphate transport via diffusion (extracellular to periplasm), no gene assigned.
- L-Serine [extracellular space] <=> L-Serine [periplasm]. L-serine transport via diffusion (extracellular to periplasm), no gene assigned.
- Sucrose [extracellular space] <=> Sucrose [periplasm]. Sucrose transport transport via diffusion (extracellular to periplasm), no gene assigned.
- Sucrose [periplasm] => Sucrose [cytosol]. Sucrose transport via permease, no gene assigned.
- Zinc [extracellular space] <=> Zinc [periplasm]. Zinc (Zn+2) transport via diffusion (extracellular to periplasm), no gene assigned.